A KEGG organism pathway
Organism: Halioxenophilus aromaticivorans (Prokaryotes > Bacteria > other Gammaproteobacteria > Halioxenophilus)
Projected from a reference pathway through KEGG orthologs, so not all of it need apply to this organism.
Only part of this genome's gene assignments is listed here.

Reactions
Malonyl-CoA + Acyl-carrier protein => Malonyl-[acyl-carrier protein]. Malonyl-CoA + Acyl-carrier protein <=> CoA + Malonyl-[acyl-carrier protein] (R01626, EC 2.3.1.39). Catalysed by [acyl-carrier-protein] S-malonyltransferase: fabD (R50071_23590).

The pathway described above: Mycolic acid biosynthesis - Halioxenophilus aromaticivorans
KEGG pathway haro00074
Class: Metabolism > Lipid metabolism
